Ubiquinone and other terpenoid-quinone biosynthesis in Epilithonimonas vandammei
Subsystem of 2487071.3 (emmamglass/ProbioticsAndWomensHealth), a genome-scale metabolic model of Epilithonimonas vandammei. It holds 23 reactions and 29 genes.
The model file names no subsystems; reactions are grouped by the subsystem or pathway that their identifiers have in BiGG, VMH, KEGG or MetaCyc, so a group may be only a fragment of its pathway.
Gene identifiers with a prefix, such as cio:CEQ15_07385, appear to be sequence matches in KEGG and can belong to other species.

1. Tyrosine Transaminase, EC 2.6.1.1, 2.6.1.5, 2.6.1.57
   L-Tyrosine + 2-Oxoglutarate <=> p-hydroxyphenylpyruvate + L-Glutamate  (cytosol)
   Genes: cio:CEQ15_07385 or cih:ATE47_12010 or fgl:EM308_11085 or ccau:EG346_20830 or lvn:BWR22_08050 or mdv:C5Q96_00430

2. 4-Hydroxyphenylpyruvate-Dioxygenase-Rxn.E, EC 1.13.11.27
   O2 + p-hydroxyphenylpyruvate => CO2 + Homogentisate  (cytosol)
   Genes: emn:M876_04680

3. R05614, EC 2.1.1.64
   2-Octaprenyl-3-methyl-5-hydroxy-6-methoxy-1,4-benzoquinone + S-Adenosyl-L-methionine <=> Ubiquinone-8 + S-Adenosyl-homocysteine + 3 H+  (cytosol)
   Genes: alus:STSP2_02824 or lbj:LBJ_0070 or mup:A0256_10450

4. S-Adenosyl-L-Methionine:3-(All-Trans-Octaprenyl)Benzene-1,2-Diol 2-O-Methyltransferase, EC 2.1.1.222
   2-Octaprenyl-6-hydroxyphenol + S-Adenosyl-L-methionine <=> 2-Octaprenyl-6-methoxyphenol + S-Adenosyl-homocysteine + H+  (cytosol)
   Genes: alus:STSP2_02824 or lbj:LBJ_0070 or mup:A0256_10450

5. S-Adenosyl-L-Methionine:3-Polyprenylcatechol 1-O-Methyltransferase;, EC 2.1.1.-, 2.1.1.222
   3-Polyprenylcatechol + S-Adenosyl-L-methionine <=> 2-Polyprenyl-6-methoxyphenol + S-Adenosyl-homocysteine + H+  (cytosol)
   Genes: alus:STSP2_02824 or lbj:LBJ_0070 or mup:A0256_10450

6. R08781, EC 2.1.1.114, 2.1.1.64
   2-Polyprenyl-3-methyl-5-hydroxy-6-methoxy-1,4-benzoquinone + S-Adenosyl-L-methionine <=> S-Adenosyl-homocysteine + Q  (cytosol)
   Genes: alus:STSP2_02824 or lbj:LBJ_0070 or mup:A0256_10450

7. R08774, EC 2.1.1.201
   2-Polyprenyl-6-methoxy-1,4-benzoquinone + S-Adenosyl-L-methionine <=> 2-Polyprenyl-3-methyl-6-methoxy-1,4-benzoquinone + S-Adenosyl-homocysteine + H+  (cytosol)
   Genes: aoe:Clos_1084 or nkr:NKOR_03945 or aep:AMC99_01272 or chh:A0O34_01610 or gfe:Gferi_12515 or salc:C2138_00950

8. S-Adenosyl-L-Methione:Demethylmenaquinone Methyltransferase, EC 2.1.1.163
   S-Adenosyl-L-methionine + 2dmmq7 <=> S-Adenosyl-homocysteine + H+ + mql7  (cytosol)
   Genes: aoe:Clos_1084 or nkr:NKOR_03945 or aep:AMC99_01272 or chh:A0O34_01610 or gfe:Gferi_12515 or salc:C2138_00950

9. S-adenosyl-L-methione:demethylmenaquinol methyltransferase, EC 2.1.1.163
   Demethylmenaquinol + S-Adenosyl-L-methionine <=> S-Adenosyl-homocysteine + H+ + Menaquinol  (cytosol)
   Genes: aoe:Clos_1084 or nkr:NKOR_03945 or aep:AMC99_01272 or chh:A0O34_01610 or gfe:Gferi_12515 or salc:C2138_00950

10. Nadh:Menaquinone Oxidoreductase, EC 1.6.5.2
   mql7 + NADH + H+ <=> Menaquinol + NAD  (cytosol)
   Genes: bcz:BCE33L3128 or dat:HRM2_16600

11. rxn03397_c, EC 2.1.1.201
   2-Octaprenyl-6-methoxy-1,4-benzoquinone + S-Adenosyl-L-methionine => 2-Octaprenyl-3-methyl-6-methoxy-1,4-benzoquinone + S-Adenosyl-homocysteine + H+  (cytosol)
   Genes: aoe:Clos_1084 or nkr:NKOR_03945 or aep:AMC99_01272 or chh:A0O34_01610 or gfe:Gferi_12515 or salc:C2138_00950

12. 4-Hydroxybenzoyl-CoA hydrolase, EC 3.1.2.23
   4-Hydroxybenzoyl-CoA + H2O => CoA + H+ + 4-Hydroxybenzoate  (cytosol)
   Genes: lil:LA_3529 or cmai:BFX80_09195

13. All-Trans-Octaprenyl-Diphosphate:4-Hydroxybenzoate 3-Octaprenyltransferase, EC 2.5.1.-, 2.5.1.39
   4-Hydroxybenzoate + Farnesylfarnesylgeraniol => 3-Octaprenyl-4-hydroxybenzoate + PPi + H+  (cytosol)
   Genes: gan:UMN179_01326

14. Polyisopentenylpyrolinate:4-hydroxybenzoate nonaprenyltransferase, EC 2.5.1.-, 2.5.1.39
   Polyprenyl diphosphate + 4-Hydroxybenzoate <=> 4-Hydroxy-3-polyprenylbenzoate + PPi + H+  (cytosol)
   Genes: gan:UMN179_01326

15. Menf, EC 5.4.4.2, 5.4.99.6
   Chorismate <=> Isochorismate  (cytosol)
   Genes: fba:FIC_01758

16. Sephchc Synthase, EC 2.2.1.9
   Isochorismate + 2-Oxoglutarate + H+ => 2-Succinyl-5-enolpyruvyl-6-hydroxy-3-cyclohexene-1-carboxylate + CO2  (cytosol)
   Genes: csha:EG350_19445

17. 5-Enolpyruvoyl-6-Hydroxy-2-Succinylcyclohex-3-Ene-1-Carboxylate Pyruvate-Lyase [(1R,6R)-6-Hydroxy-2-Succinylcyclohexa-2,4-Diene-1-Carboxylate-Forming], EC 4.2.99.20
   2-Succinyl-5-enolpyruvyl-6-hydroxy-3-cyclohexene-1-carboxylate => SHCHC + Pyruvate  (cytosol)
   Genes: ctak:4412677_01302

18. (1R,6R)-6-hydroxy-2-succinylcyclohexa-2,4-diene-1-carboxylate hydrolyase (2-succinylbenzoate-forming), EC 4.2.1.113
   SHCHC => H2O + Succinylbenzoate  (cytosol)
   Genes: caph:CGC49_10610

19. O-Succinylbenzoate:CoA ligase (AMP-forming), EC 6.2.1.26
   Succinylbenzoate + ATP + CoA => Succinylbenzoyl-CoA + PPi + AMP + H+  (cytosol)
   Genes: emg:BBD33_00695

20. Naphthoate Synthase, EC 4.1.3.36
   Succinylbenzoyl-CoA + H+ <=> 1,4-Dihydroxy-2-naphthoyl-CoA + H2O  (cytosol)
   Genes: elt:FGE20_00445

21. 1,4-dihydroxy-2-naphthoyl-CoA hydrolase, EC 3.1.2.28
   H2O + 1,4-Dihydroxy-2-naphthoyl-CoA => CoA + H+ + 1-4-Dihydroxy-2-naphthoate  (cytosol)
   Genes: chrz:CO230_08965

22. rxn04673, EC 2.5.1.-
   1-4-Dihydroxy-2-naphthoate + Phytyl diphosphate => Demethylphylloquinone + CO2 + PPi + 2 H+  (cytosol)
   Genes: cih:ATE47_07785

23. rxn04674, EC 2.1.1.163
   S-Adenosyl-L-methionine + Demethylphylloquinone => Vitamin K1 + S-Adenosyl-homocysteine + H+  (cytosol)
   Genes: aoe:Clos_1084 or nkr:NKOR_03945 or aep:AMC99_01272 or chh:A0O34_01610 or gfe:Gferi_12515 or salc:C2138_00950